AGORA2 Helicobacter hepaticus ATCC 51449: Transport, periplasmatic
Organism: Helicobacter hepaticus ATCC 51449
153 reactions.
Reactions are grouped by the subsystem they have in other AGORA2 strains.

- meso-2,6-Diaminoheptanedioate [extracellular] <-> meso-2,6-Diaminoheptanedioate [periplasm]. meso-2,6-Diaminoheptanedioate diffusion extracellular to periplasm, no gene assigned.
- meso-2,6-Diaminoheptanedioate [periplasm] + ATP [cytoplasm] + H2O [cytoplasm] -> meso-2,6-Diaminoheptanedioate [cytoplasm] + ADP [cytoplasm] + H+ [cytoplasm] + phosphate [cytoplasm]. M-diaminopimelic acid ABC transport, periplasmatic, no gene assigned.
- Acetate [extracellular] <-> Acetate [periplasm]. acetate diffusion extracellular to periplasm, no gene assigned.
- Acetate [periplasm] <-> Acetate [cytoplasm]. acetate transporter, periplasmatic, no gene assigned.
- L-alanyl-L-aspartate [extracellular] <-> L-alanyl-L-aspartate [periplasm]. L-alanyl-L-aspartate diffusion extracellular to periplasm, no gene assigned.
- L-alanyl-L-aspartate [periplasm] + ATP [cytoplasm] + H2O [cytoplasm] -> ADP [cytoplasm] + L-alanyl-L-aspartate [cytoplasm] + H+ [cytoplasm] + phosphate [cytoplasm]. L-alanyl-L-aspartate transport via ABC system, periplasmatic, no gene assigned.
- L-alanyl-L-glutamine [extracellular] <-> L-alanyl-L-glutamine [periplasm]. L-alanyl-L-glutamine diffusion extracellular to periplasm, no gene assigned.
- L-alanyl-L-glutamine [periplasm] + ATP [cytoplasm] + H2O [cytoplasm] -> ADP [cytoplasm] + L-alanyl-L-glutamine [cytoplasm] + H+ [cytoplasm] + phosphate [cytoplasm]. L-alanyl-L-glutamine transport via ABC system, periplasmatic, no gene assigned.
- L-alanyl-L-glutamate [extracellular] <-> L-alanyl-L-glutamate [periplasm]. L-alanyl-L-glutamate diffusion extracellular to periplasm, no gene assigned.
- L-alanyl-L-glutamate [periplasm] + ATP [cytoplasm] + H2O [cytoplasm] -> ADP [cytoplasm] + L-alanyl-L-glutamate [cytoplasm] + H+ [cytoplasm] + phosphate [cytoplasm]. L-alanyl-L-glutamate transport via ABC system, periplasmatic, no gene assigned.
- L-alanylglycine [extracellular] <-> L-alanylglycine [periplasm]. L-alanylglycine diffusion extracellular to periplasm, no gene assigned.
- L-alanylglycine [periplasm] + ATP [cytoplasm] + H2O [cytoplasm] -> ADP [cytoplasm] + L-alanylglycine [cytoplasm] + H+ [cytoplasm] + phosphate [cytoplasm]. L-alanylglycine transport via ABC system, periplasmatic, no gene assigned.
- L-alanyl-L-histidine [extracellular] <-> L-alanyl-L-histidine [periplasm]. L-alanyl-L-histidine diffusion extracellular to periplasm, no gene assigned.
- L-alanyl-L-histidine [periplasm] + ATP [cytoplasm] + H2O [cytoplasm] -> ADP [cytoplasm] + L-alanyl-L-histidine [cytoplasm] + H+ [cytoplasm] + phosphate [cytoplasm]. L-alanyl-L-histidine transport via ABC system, periplasmatic, no gene assigned.
- L-alanyl-L-leucine [extracellular] <-> L-alanyl-L-leucine [periplasm]. L-alanyl-L-leucine diffusion extracellular to periplasm, no gene assigned.
- L-alanyl-L-leucine [periplasm] + ATP [cytoplasm] + H2O [cytoplasm] -> ADP [cytoplasm] + L-alanyl-L-leucine [cytoplasm] + H+ [cytoplasm] + phosphate [cytoplasm]. L-alanyl-L-leucine transport via ABC system, periplasmatic, no gene assigned.
- L-alanyl-L-threonine [extracellular] <-> L-alanyl-L-threonine [periplasm]. L-alanyl-L-threonine diffusion extracellular to periplasm, no gene assigned.
- L-alanyl-L-threonine [periplasm] + ATP [cytoplasm] + H2O [cytoplasm] -> ADP [cytoplasm] + L-alanyl-L-threonine [cytoplasm] + H+ [cytoplasm] + phosphate [cytoplasm]. L-alanyl-L-threonine transport via ABC system, periplasmatic, no gene assigned.
- L-alanine [extracellular] <-> L-alanine [periplasm]. L-alanine diffusion extracellular to periplasm, no gene assigned.
- L-alanine [periplasm] + H+ [periplasm] <-> L-alanine [cytoplasm] + H+ [cytoplasm]. L-Alanine Reversible Transport via Proton Symport, periplasmatic, no gene assigned.
- L-arginine [extracellular] <-> L-arginine [periplasm]. L-arginine diffusion extracellular to periplasm, no gene assigned.
- L-arginine [periplasm] + Ornithine [cytoplasm] <-> L-arginine [cytoplasm] + Ornithine [periplasm]. Y+Lat2 Utilized Transport, periplasmatic, no gene assigned.
- Ornithine [extracellular] <-> Ornithine [periplasm]. Ornithine diffusion extracellular to periplasm, no gene assigned.
- L-asparagine [extracellular] <-> L-asparagine [periplasm]. L-asparagine diffusion extracellular to periplasm, no gene assigned.
- L-asparagine [periplasm] + H+ [periplasm] <-> L-asparagine [cytoplasm] + H+ [cytoplasm]. L-asparagine reversible transport via proton symport, periplasmatic, no gene assigned.
- arsenite [extracellular] <-> arsenite [periplasm]. arsenite diffusion extracellular to periplasm, no gene assigned.
- arsenite [periplasm] <-> arsenite [cytoplasm]. arsenite transport via diffusion, periplasmatic, no gene assigned.
- arsenate [extracellular] <-> arsenate [periplasm]. arsenate diffusion extracellular to periplasm, no gene assigned.
- arsenate [periplasm] <-> arsenate [cytoplasm]. Arsenate transport via permease, periplasmatic, no gene assigned.
- L-aspartate [extracellular] <-> L-aspartate [periplasm]. L-aspartate diffusion extracellular to periplasm, no gene assigned.
- L-aspartate [periplasm] + 3 H+ [periplasm] -> L-aspartate [cytoplasm] + 3 H+ [cytoplasm]. L-asparate transport via proton symport (3 H), periplasmatic, no gene assigned.
- L-aspartate [periplasm] + H+ [periplasm] -> L-aspartate [cytoplasm] + H+ [cytoplasm]. L-aspartate transport in via proton symport, periplasmatic, no gene assigned.
- Benzamide [periplasm] + H+ [periplasm] <-> Benzamide [cytoplasm] + H+ [cytoplasm]. Benzamide transport via proton symport, periplasm, no gene assigned.
- benzoate [cytoplasm] -> benzoate [periplasm]. beta-glucuronidase reaction product export Benzoate, periplasmatic, no gene assigned.
- benzoate [extracellular] <-> benzoate [periplasm]. benzoate diffusion extracellular to periplasm, no gene assigned.
- calcium(2+) [extracellular] <-> calcium(2+) [periplasm]. calcium(2+) diffusion extracellular to periplasm (EC 3.6.3.8), no gene assigned.
- calcium(2+) [periplasm] + H+ [cytoplasm] -> calcium(2+) [cytoplasm] + H+ [periplasm]. Calcium transport via proton antiport, irreversible, periplasmatic, no gene assigned.
- ATP [cytoplasm] + Cadmium [cytoplasm] + H2O [cytoplasm] -> ADP [cytoplasm] + Cadmium [periplasm] + H+ [cytoplasm] + phosphate [cytoplasm]. cadmium transport out via ABC system, periplasmatic, no gene assigned.
- Cadmium [extracellular] <-> Cadmium [periplasm]. Cadmium diffusion extracellular to periplasm, no gene assigned.
- L-cysteinylglycine [extracellular] <-> L-cysteinylglycine [periplasm]. L-cysteinylglycine diffusion extracellular to periplasm, no gene assigned.
- ATP [cytoplasm] + L-cysteinylglycine [periplasm] + H2O [cytoplasm] -> ADP [cytoplasm] + L-cysteinylglycine [cytoplasm] + H+ [cytoplasm] + phosphate [cytoplasm]. L-cysteinylglycine transport via ABC system, periplasmatic, no gene assigned.
- Chloride [extracellular] <-> Chloride [periplasm]. Chloride diffusion extracellular to periplasm, no gene assigned.
- Chloride [periplasm] <-> Chloride [cytoplasm]. Major Facilitator(MFS) TCDB:2.A.1.14.6, periplasmatic, no gene assigned.
- CO2 [extracellular] <-> CO2 [periplasm]. carbon dioxide diffusion extracellular to periplasm, no gene assigned.
- CO2 [periplasm] <-> CO2 [cytoplasm]. CO2 Transporter via Diffusion, periplasmatic, no gene assigned.
- Co2+ [extracellular] <-> Co2+ [periplasm]. Co2+ diffusion extracellular to periplasm, no gene assigned.
- Co2+ [cytoplasm] <-> Co2+ [periplasm]. cobalt transport in/out via permease (no H+), periplasmatic, no gene assigned.
- Cu2+ [extracellular] <-> Cu2+ [periplasm]. Cu2+ diffusion extracellular to periplasm, no gene assigned.
- ATP [cytoplasm] + Cu2+ [periplasm] + H2O [cytoplasm] -> ADP [cytoplasm] + Cu2+ [cytoplasm] + H+ [cytoplasm] + phosphate [cytoplasm]. Copper transport via ABC system, periplasmatic, no gene assigned.
- ATP [cytoplasm] + Cu2+ [cytoplasm] + H2O [cytoplasm] -> ADP [cytoplasm] + Cu2+ [periplasm] + H+ [cytoplasm] + phosphate [cytoplasm]. Copper export via ATPase, periplasmatic, no gene assigned.
- Fe2+ [extracellular] <-> Fe2+ [periplasm]. Fe2+ diffusion extracellular to periplasm, no gene assigned.
- ATP [cytoplasm] + Fe2+ [periplasm] + H2O [cytoplasm] -> ADP [cytoplasm] + Fe2+ [cytoplasm] + H+ [cytoplasm] + phosphate [cytoplasm]. iron (II) transport via ABC system, periplasmatic, no gene assigned.
- Fe3+ [extracellular] <-> Fe3+ [periplasm]. Fe3+ diffusion extracellular to periplasm, no gene assigned.
- ATP [cytoplasm] + Fe3+ [periplasm] + H2O [cytoplasm] -> ADP [cytoplasm] + Fe3+ [cytoplasm] + H+ [cytoplasm] + phosphate [cytoplasm]. iron (III) transport via ABC system, periplasmatic (EC 3.6.3.30), no gene assigned.
- Folate [extracellular] <-> Folate [periplasm]. Folate diffusion extracellular to periplasm, no gene assigned.
- Folate [periplasm] + H+ [periplasm] <-> Folate [cytoplasm] + H+ [cytoplasm]. FOLt, periplasmatic, no gene assigned.
- Fumarate [extracellular] <-> Fumarate [periplasm]. Fumarate diffusion extracellular to periplasm, no gene assigned.
- Fumarate [periplasm] + H+ [periplasm] <-> Fumarate [cytoplasm] + H+ [cytoplasm]. fumarate reversible transport via symport, periplasmatic, no gene assigned.
- Glycyl-L-asparagine [extracellular] <-> Glycyl-L-asparagine [periplasm]. Glycyl-L-asparagine diffusion extracellular to periplasm, no gene assigned.
- ATP [cytoplasm] + Glycyl-L-asparagine [periplasm] + H2O [cytoplasm] -> ADP [cytoplasm] + Glycyl-L-asparagine [cytoplasm] + H+ [cytoplasm] + phosphate [cytoplasm]. Glycyl-L-asparagine transport via ABC system, periplasmatic, no gene assigned.
- Glycyl-L-aspartate [extracellular] <-> Glycyl-L-aspartate [periplasm]. Glycyl-L-aspartate diffusion extracellular to periplasm, no gene assigned.
- ATP [cytoplasm] + Glycyl-L-aspartate [periplasm] + H2O [cytoplasm] -> ADP [cytoplasm] + Glycyl-L-aspartate [cytoplasm] + H+ [cytoplasm] + phosphate [cytoplasm]. Glycyl-L-aspartate transport via ABC system, periplasmatic, no gene assigned.
- Gly-Cys [extracellular] <-> Gly-Cys [periplasm]. Gly-Cys diffusion extracellular to periplasm, no gene assigned.
- ATP [cytoplasm] + Gly-Cys [periplasm] + H2O [cytoplasm] -> ADP [cytoplasm] + Gly-Cys [cytoplasm] + H+ [cytoplasm] + phosphate [cytoplasm]. Gly-Cys ABC transporter, periplasmatic, no gene assigned.
- Glycyl-L-glutamine [extracellular] <-> Glycyl-L-glutamine [periplasm]. Glycyl-L-glutamine diffusion extracellular to periplasm, no gene assigned.
- ATP [cytoplasm] + Glycyl-L-glutamine [periplasm] + H2O [cytoplasm] -> ADP [cytoplasm] + Glycyl-L-glutamine [cytoplasm] + H+ [cytoplasm] + phosphate [cytoplasm]. Glycyl-L-glutamine transport via ABC system, periplasmatic, no gene assigned.
- Glycyl-L-glutamate [extracellular] <-> Glycyl-L-glutamate [periplasm]. Glycyl-L-glutamate diffusion extracellular to periplasm, no gene assigned.
- ATP [cytoplasm] + Glycyl-L-glutamate [periplasm] + H2O [cytoplasm] -> ADP [cytoplasm] + Glycyl-L-glutamate [cytoplasm] + H+ [cytoplasm] + phosphate [cytoplasm]. Glycyl-L-glutamate transport via ABC system, periplasmatic, no gene assigned.
- Glycylleucine [extracellular] <-> Glycylleucine [periplasm]. Glycylleucine diffusion extracellular to periplasm, no gene assigned.
- Glycylleucine [periplasm] + H+ [periplasm] -> Glycylleucine [cytoplasm] + H+ [cytoplasm]. Transport of Glycylleucine by the Apical Pept1 Amino Acid Transporters, periplasmatic, no gene assigned.
- Glycyl-L-methionine [extracellular] <-> Glycyl-L-methionine [periplasm]. Glycyl-L-methionine diffusion extracellular to periplasm, no gene assigned.
- ATP [cytoplasm] + Glycyl-L-methionine [periplasm] + H2O [cytoplasm] -> ADP [cytoplasm] + Glycyl-L-methionine [cytoplasm] + H+ [cytoplasm] + phosphate [cytoplasm]. Glycyl-L-methionine transport via ABC system, periplasmatic, no gene assigned.
- Glycylphenylalanine [extracellular] <-> Glycylphenylalanine [periplasm]. Glycylphenylalanine diffusion extracellular to periplasm, no gene assigned.
- ATP [cytoplasm] + Glycylphenylalanine [periplasm] + H2O [cytoplasm] -> ADP [cytoplasm] + Glycylphenylalanine [cytoplasm] + H+ [cytoplasm] + phosphate [cytoplasm]. Glycyl-L-phenylalanine transport via ABC system, periplasmatic, no gene assigned.
- Glycylproline [extracellular] <-> Glycylproline [periplasm]. Glycylproline diffusion extracellular to periplasm, no gene assigned.
- ATP [cytoplasm] + Glycylproline [periplasm] + H2O [cytoplasm] -> ADP [cytoplasm] + Glycylproline [cytoplasm] + H+ [cytoplasm] + phosphate [cytoplasm]. Glycyl-L-proline transport via ABC system, periplasmatic, no gene assigned.
- Glycyl-L-tyrosine [extracellular] <-> Glycyl-L-tyrosine [periplasm]. Glycyl-L-tyrosine diffusion extracellular to periplasm, no gene assigned.
- ATP [cytoplasm] + Glycyl-L-tyrosine [periplasm] + H2O [cytoplasm] -> ADP [cytoplasm] + Glycyl-L-tyrosine [cytoplasm] + H+ [cytoplasm] + phosphate [cytoplasm]. Glycyl-L-tyrosine transport via ABC system, periplasmatic, no gene assigned.
- H2O [extracellular] <-> H2O [periplasm]. Water diffusion extracellular to periplasm, no gene assigned.
- H2O [periplasm] <-> H2O [cytoplasm]. H2O Transport via Diffusion, periplasmatic, no gene assigned.
- ATP [cytoplasm] + H2O [cytoplasm] + Hg2+ [cytoplasm] -> ADP [cytoplasm] + H+ [cytoplasm] + Hg2+ [periplasm] + phosphate [cytoplasm]. Mercury (Hg+2) ABC transporter, periplasmatic, no gene assigned.
- Hg2+ [extracellular] <-> Hg2+ [periplasm]. Hg2+ diffusion extracellular to periplasm, no gene assigned.
- H+ [extracellular] <-> H+ [periplasm]. proton diffusion extracellular to periplasm, no gene assigned.
- L-isoleucine [extracellular] <-> L-isoleucine [periplasm]. L-isoleucine diffusion extracellular to periplasm, no gene assigned.
- H+ [periplasm] + L-isoleucine [periplasm] <-> H+ [cytoplasm] + L-isoleucine [cytoplasm]. L-isoleucine reversible transport via proton symport, periplasmatic, no gene assigned.
- potassium [extracellular] <-> potassium [periplasm]. potassium diffusion extracellular to periplasm, no gene assigned.
- potassium [periplasm] <-> potassium [cytoplasm]. potassium transport via uniport reversible (facilitated diffusion), periplasmatic, no gene assigned.
- H+ [periplasm] + potassium [cytoplasm] -> H+ [cytoplasm] + potassium [periplasm]. potassium proton antiporter irreversible, periplasmatic, no gene assigned.
- L-lactate [extracellular] <-> L-lactate [periplasm]. L-lactate diffusion extracellular to periplasm, no gene assigned.
- H+ [periplasm] + L-lactate [periplasm] <-> H+ [cytoplasm] + L-lactate [cytoplasm]. L-Lactate Reversible Transport via Proton Symport, periplasmatic, no gene assigned.
- L-leucine [extracellular] <-> L-leucine [periplasm]. L-leucine diffusion extracellular to periplasm, no gene assigned.
- H+ [periplasm] + L-leucine [periplasm] <-> H+ [cytoplasm] + L-leucine [cytoplasm]. L-leucine reversible transport via proton symport, periplasmatic, no gene assigned.
- L-malate [extracellular] <-> L-malate [periplasm]. (S)-malate(2-) diffusion extracellular to periplasm, no gene assigned.
- H+ [periplasm] + L-malate [periplasm] <-> H+ [cytoplasm] + L-malate [cytoplasm]. L-malate reversible transport via proton symport, periplasmatic, no gene assigned.
- L-methionyl-L-alanine [extracellular] <-> L-methionyl-L-alanine [periplasm]. L-methionyl-L-alanine diffusion extracellular to periplasm, no gene assigned.
- ATP [cytoplasm] + H2O [cytoplasm] + L-methionyl-L-alanine [periplasm] -> ADP [cytoplasm] + H+ [cytoplasm] + L-methionyl-L-alanine [cytoplasm] + phosphate [cytoplasm]. L-methionyl-L-alanine transport via ABC system, periplasmatic, no gene assigned.
- L-methionine-R-sulfoxide [extracellular] <-> L-methionine-R-sulfoxide [periplasm]. L-methionine-R-sulfoxide diffusion extracellular to periplasm, no gene assigned.
- ATP [cytoplasm] + H2O [cytoplasm] + L-methionine-R-sulfoxide [periplasm] -> ADP [cytoplasm] + H+ [cytoplasm] + L-methionine-R-sulfoxide [cytoplasm] + phosphate [cytoplasm]. L-methionine R-oxide transport via ABC system, periplasmatic, no gene assigned.
- L-Methionine Sulfoxide [extracellular] <-> L-Methionine Sulfoxide [periplasm]. L-Methionine Sulfoxide diffusion extracellular to periplasm, no gene assigned.
- ATP [cytoplasm] + H2O [cytoplasm] + L-Methionine Sulfoxide [periplasm] -> ADP [cytoplasm] + H+ [cytoplasm] + L-Methionine Sulfoxide [cytoplasm] + phosphate [cytoplasm]. L-methionine S-oxide transport via ABC system, periplasmatic, no gene assigned.
- D-Methionine [extracellular] <-> D-Methionine [periplasm]. D-Methionine diffusion extracellular to periplasm, no gene assigned.
- ATP [cytoplasm] + H2O [cytoplasm] + D-Methionine [periplasm] -> ADP [cytoplasm] + H+ [cytoplasm] + D-Methionine [cytoplasm] + phosphate [cytoplasm]. D-methionine transport via ABC system, periplasmatic, no gene assigned.
- L-methionine [extracellular] <-> L-methionine [periplasm]. L-methionine diffusion extracellular to periplasm, no gene assigned.
- ATP [cytoplasm] + H2O [cytoplasm] + L-methionine [periplasm] -> ADP [cytoplasm] + H+ [cytoplasm] + L-methionine [cytoplasm] + phosphate [cytoplasm]. L-methionine transport via ABC system, periplasmatic, no gene assigned.
- magnesium [extracellular] <-> magnesium [periplasm]. magnesium diffusion extracellular to periplasm, no gene assigned.
- ATP [cytoplasm] + H2O [cytoplasm] + magnesium [periplasm] -> ADP [cytoplasm] + H+ [cytoplasm] + magnesium [cytoplasm] + phosphate [cytoplasm]. magnesium transport via ABC system, periplasmatic, no gene assigned.
- magnesium [cytoplasm] <-> magnesium [periplasm]. magnesium transport in/out via permease (no H+), periplasmatic, no gene assigned.
- Mn2+ [extracellular] <-> Mn2+ [periplasm]. Mn2+ diffusion extracellular to periplasm, no gene assigned.
- H+ [periplasm] + Mn2+ [periplasm] -> H+ [cytoplasm] + Mn2+ [cytoplasm]. manganese transport in via proton symport, periplasmatic, no gene assigned.
- Menaquinone 7 [extracellular] <-> Menaquinone 7 [periplasm]. Menaquinone 7 diffusion extracellular to periplasm, no gene assigned.
- Menaquinone 7 [periplasm] -> Menaquinone 7 [cytoplasm]. Menaquinone secretion (menaquinone 7), periplasmatic, no gene assigned.
- Sodium [extracellular] <-> Sodium [periplasm]. Sodium diffusion extracellular to periplasm, no gene assigned.
- H+ [periplasm] + Sodium [cytoplasm] <-> H+ [cytoplasm] + Sodium [periplasm]. Sodium Proton Antiporter (H:Na Is 1:1), periplasmatic, no gene assigned.
- Ammonium [periplasm] <-> Ammonium [cytoplasm]. Transport of Ammonium ion, periplasmatic, no gene assigned.
- Ammonium [extracellular] <-> Ammonium [periplasm]. Ammonium diffusion extracellular to periplasm, no gene assigned.
- O2 [periplasm] -> O2 [cytoplasm]. O2 transport in via diffusion, periplasmatic, no gene assigned.
- O2 [extracellular] <-> O2 [periplasm]. O2 diffusion extracellular to periplasm, no gene assigned.
- Lead [extracellular] <-> Lead [periplasm]. Lead diffusion extracellular to periplasm, no gene assigned.
- ATP [cytoplasm] + H2O [cytoplasm] + Lead [cytoplasm] -> ADP [cytoplasm] + H+ [cytoplasm] + Lead [periplasm] + phosphate [cytoplasm]. Lead (Pb+2) ABC transporter, periplasmatic, no gene assigned.
- Protoheme [extracellular] <-> Protoheme [periplasm]. Protoheme diffusion extracellular to periplasm, no gene assigned.
- ATP [cytoplasm] + H2O [cytoplasm] + Protoheme [periplasm] -> ADP [cytoplasm] + H+ [cytoplasm] + Protoheme [cytoplasm] + phosphate [cytoplasm]. Heme transport via ABC system, periplasmatic, no gene assigned.
- L-phenylalanine [extracellular] <-> L-phenylalanine [periplasm]. L-phenylalanine diffusion extracellular to periplasm, no gene assigned.
- H+ [periplasm] + L-phenylalanine [periplasm] <-> H+ [cytoplasm] + L-phenylalanine [cytoplasm]. L-phenylalanine reversible transport via proton symport, periplasmatic, no gene assigned.
- H+ [periplasm] + phosphate [periplasm] -> H+ [cytoplasm] + phosphate [cytoplasm]. PIt6b irreversible, periplasmatic, no gene assigned.
- 3 Sodium [periplasm] + phosphate [periplasm] -> 3 Sodium [cytoplasm] + phosphate [cytoplasm]. PIt7ir, periplasmatic, no gene assigned.
- phosphate [extracellular] <-> phosphate [periplasm]. hydrogenphosphate diffusion extracellular to periplasm, no gene assigned.
- H+ [cytoplasm] + Diphosphate [cytoplasm] -> H+ [periplasm] + Diphosphate [periplasm]. Diphosphate export via proton symport, periplasmatic, no gene assigned.
- Diphosphate [extracellular] <-> Diphosphate [periplasm]. Diphosphate diffusion extracellular to periplasm, no gene assigned.
- L-proline [extracellular] <-> L-proline [periplasm]. L-proline diffusion extracellular to periplasm, no gene assigned.
- Sodium [periplasm] + L-proline [periplasm] <-> Sodium [cytoplasm] + L-proline [cytoplasm]. proline transporter, periplasmatic, no gene assigned.
- Riboflavin [extracellular] <-> Riboflavin [periplasm]. Riboflavin diffusion extracellular to periplasm, no gene assigned.
- H+ [periplasm] + Riboflavin [periplasm] <-> H+ [cytoplasm] + Riboflavin [cytoplasm]. riboflavin transport in via proton symport reversible, periplasmatic, no gene assigned.
- L-serine [extracellular] <-> L-serine [periplasm]. L-serine diffusion extracellular to periplasm, no gene assigned.
- H+ [periplasm] + L-serine [periplasm] <-> H+ [cytoplasm] + L-serine [cytoplasm]. L-serine reversible transport via proton symport, periplasmatic, no gene assigned.
- sulfate [extracellular] <-> sulfate [periplasm]. sulfate diffusion extracellular to periplasm, no gene assigned.
- H+ [periplasm] + sulfate [periplasm] <-> H+ [cytoplasm] + sulfate [cytoplasm]. sulfate transport in via proton symport, periplasmatic, no gene assigned.
- Spermidine [extracellular] <-> Spermidine [periplasm]. Spermidine diffusion extracellular to periplasm, no gene assigned.
- ATP [cytoplasm] + H2O [cytoplasm] + Spermidine [periplasm] -> ADP [cytoplasm] + H+ [cytoplasm] + phosphate [cytoplasm] + Spermidine [cytoplasm]. spermidine transport via ABC system, periplasmatic (EC 3.6.3.31), no gene assigned.
- Succinate [extracellular] <-> Succinate [periplasm]. Succinate diffusion extracellular to periplasm, no gene assigned.
- 3 H+ [periplasm] + Succinate [periplasm] -> 3 H+ [cytoplasm] + Succinate [cytoplasm]. Succintate transport via proton symport (3 H), periplasmatic, no gene assigned.
- H+ [periplasm] + Succinate [periplasm] <-> H+ [cytoplasm] + Succinate [cytoplasm]. succinate transport via proton symport, periplasmatic, no gene assigned.
- Thiamin [extracellular] <-> Thiamin [periplasm]. Thiamin diffusion extracellular to periplasm, no gene assigned.
- ATP [cytoplasm] + H2O [cytoplasm] + Thiamin [periplasm] -> ADP [cytoplasm] + H+ [cytoplasm] + phosphate [cytoplasm] + Thiamin [cytoplasm]. thiamine transport via ABC system, periplasmatic, no gene assigned.
- Thymidine [extracellular] <-> Thymidine [periplasm]. Thymidine diffusion extracellular to periplasm, no gene assigned.
- H+ [periplasm] + Thymidine [periplasm] <-> H+ [cytoplasm] + Thymidine [cytoplasm]. Thymidine Transport in via Proton Symport Reversible, periplasmatic, no gene assigned.
- L-tyrosine [extracellular] <-> L-tyrosine [periplasm]. L-tyrosine diffusion extracellular to periplasm, no gene assigned.
- H+ [periplasm] + L-tyrosine [periplasm] <-> H+ [cytoplasm] + L-tyrosine [cytoplasm]. L-tyrosine reversible transport via proton symport, periplasmatic, no gene assigned.
- Urea [extracellular] <-> Urea [periplasm]. Urea diffusion extracellular to periplasm, no gene assigned.
- Urea [periplasm] <-> Urea [cytoplasm]. Urea Transport via Facilitate Diffusion, periplasmatic, no gene assigned.
- L-valine [extracellular] <-> L-valine [periplasm]. L-valine diffusion extracellular to periplasm, no gene assigned.
- H+ [periplasm] + L-valine [periplasm] <-> H+ [cytoplasm] + L-valine [cytoplasm]. L-valine reversible transport via proton symport, periplasmatic, no gene assigned.
- Zinc [extracellular] <-> Zinc [periplasm]. Zinc diffusion extracellular to periplasm, no gene assigned.
- ATP [cytoplasm] + H2O [cytoplasm] + Zinc [periplasm] -> ADP [cytoplasm] + H+ [cytoplasm] + phosphate [cytoplasm] + Zinc [cytoplasm]. zinc transport via ABC system, periplasmatic (EC 3.6.3.5), no gene assigned.